A KEGG organism pathway
Organism: Methanothermobacter thermautotrophicus (Prokaryotes > Archaea > Methanobacteriota > Methanothermobacter)
Genes are placed on KEGG's reference pathway by orthology. The organism may not use every step.

Reaction sequence 1 (genes listed for only part of it)
1) Glycine + NAD+ => ADP-5-ethyl-4-methylthiazole-2-carboxylate. NAD+ + Glycine + Hydrogen sulfide <=> Nicotinamide + ADP-5-ethyl-4-methylthiazole-2-carboxylate + 3 H2O (R12026, EC 2.4.2.59). Catalysed by sulfide-dependent adenosine diphosphate thiazole synthase: MTH_1620.
2) ADP-5-ethyl-4-methylthiazole-2-carboxylate => 2-(2-Carboxy-4-methylthiazol-5-yl)ethyl phosphate. Reaction R10711. No gene is listed for this step.
3) New starting compound: Aminoimidazole ribotide => 4-Amino-2-methyl-5-(phosphooxymethyl)pyrimidine. Aminoimidazole ribotide + S-Adenosyl-L-methionine <=> 4-Amino-2-methyl-5-(phosphooxymethyl)pyrimidine + 5'-Deoxyadenosine + L-Methionine + Formate + CO (R03472, EC 4.1.99.17). Catalysed by phosphomethylpyrimidine synthase: MTH_1543, MTH_1576.
4) 4-Amino-2-methyl-5-(phosphooxymethyl)pyrimidine => 4-Amino-5-hydroxymethyl-2-methylpyrimidine diphosphate. ATP + 4-Amino-2-methyl-5-(phosphooxymethyl)pyrimidine <=> ADP + 4-Amino-5-hydroxymethyl-2-methylpyrimidine diphosphate (R04509, EC 2.7.4.7). Catalysed by hydroxymethylpyrimidine/phosphomethylpyrimidine kinase: MTH_614.
5) 4-Amino-5-hydroxymethyl-2-methylpyrimidine diphosphate + 2-(2-Carboxy-4-methylthiazol-5-yl)ethyl phosphate => Thiamin monophosphate. 4-Amino-5-hydroxymethyl-2-methylpyrimidine diphosphate + 2-(2-Carboxy-4-methylthiazol-5-yl)ethyl phosphate <=> Thiamin monophosphate + Diphosphate + CO2 (R10712, EC 2.5.1.3). Catalysed by thiamine-phosphate diphosphorylase: MTH_861.
6) Thiamin monophosphate => Thiamin diphosphate. ATP + Thiamin monophosphate <=> ADP + Thiamin diphosphate (R00617, EC 2.7.4.16). Catalysed by thiamine-monophosphate kinase: MTH_1396.

Further reactions
  Adenylyl-[sulfur-carrier protein] => Thiocarboxy-[sulfur-carrier protein]. [Enzyme]-S-sulfanylcysteine + Adenylyl-[sulfur-carrier protein] + Reduced acceptor <=> AMP + Thiocarboxy-[sulfur-carrier protein] + [Enzyme]-cysteine + Acceptor (R07461, EC 2.8.1.4). Catalysed by tRNA uracil 4-sulfurtransferase: MTH_1685.
  4-Amino-5-hydroxymethyl-2-methylpyrimidine => 4-Amino-2-methyl-5-(phosphooxymethyl)pyrimidine. ATP + 4-Amino-5-hydroxymethyl-2-methylpyrimidine <=> ADP + 4-Amino-2-methyl-5-(phosphooxymethyl)pyrimidine (R03471, EC 2.7.1.49). Catalysed by hydroxymethylpyrimidine/phosphomethylpyrimidine kinase: MTH_614.
  4-Amino-5-hydroxymethyl-2-methylpyrimidine diphosphate + 4-Methyl-5-(2-phosphooxyethyl)thiazole => Thiamin monophosphate. 4-Amino-5-hydroxymethyl-2-methylpyrimidine diphosphate + 4-Methyl-5-(2-phosphooxyethyl)thiazole <=> Diphosphate + Thiamin monophosphate (R03223, EC 2.5.1.3). Catalysed by thiamine-phosphate diphosphorylase: MTH_861.
  Thiamin diphosphate => Thiamin monophosphate. Thiamin diphosphate + H2O <=> Thiamin monophosphate + Orthophosphate (R00615, EC 3.6.1.15). Catalysed by nucleoside-triphosphatase: MTH_1068.
  Thiamin diphosphate => Thiamin triphosphate. Thiamin diphosphate + ADP <=> Thiamin triphosphate + AMP (R11319, EC 2.7.4.3). Catalysed by adenylate kinase: MTH_1663, MTH_27.

Name of this pathway: Thiamine metabolism - Methanothermobacter thermautotrophicus
KEGG pathway mth00730
Class: Metabolism > Metabolism of cofactors and vitamins

Modules complete in this genome
  Thiamine biosynthesis, archaea, AIR (+ NAD+) => TMP/TPP (M00896)
